Organism: Malus domestica
Source: MapMan bin assignment (PLAZA 5.0)

Genes assigned to this bin (6):
MD03G1238800, MD15G1192000, MD11G1234600, MD02G1057600, MD11G1258600, MD03G1216800

MapMan bin: RNA biosynthesis > transcriptional regulation > transcriptional repression > transcriptional repressor (TIE/SPL)
Identifier: 15.5.51.4
Parent bin: RNA biosynthesis > transcriptional regulation > transcriptional repression
